Chromatin organisation > post-translational histone modification > histone phosphorylation > protein kinase (MLK)
Manihot esculenta, MapMan bin assignment (MapMan store resource 540)

Identifier: 12.3.3.2
Parent bin: Chromatin organisation > post-translational histone modification > histone phosphorylation

Genes assigned to this bin (7):
LOC110600977, LOC110602914, LOC110603635, LOC110610726, LOC110613542, LOC110620780, LOC110626517
